# RNA degradation - Paracoccus zhejiangensis
KEGG pathway pzh03018
Organism: Paracoccus zhejiangensis (Prokaryotes > Bacteria > Alphaproteobacteria > Paracoccus)
Genes are placed on KEGG's reference pathway by orthology. The organism may not use every step.
Class: Genetic Information Processing > Folding, sorting and degradation

## Genes
  CX676_10850: RNA pyrophosphohydrolase [K08311; EC 3.6.1.-]
  CX676_15810: ribonuclease E/G [K08300; EC 3.1.26.12]
  CX676_04685: phosphopyruvate hydratase [K01689; EC 4.2.1.11]
  pnp (CX676_11115): polyribonucleotide nucleotidyltransferase [K00962; EC 2.7.7.8]
  CX676_10180: DEAD/DEAH box helicase [K11927; EC 5.6.2.7]
  rnr (CX676_16800): ribonuclease R [K12573; EC 3.1.13.1]
  CX676_20230: DEAD/DEAH box helicase [K05592; EC 5.6.2.7]
  recQ (CX676_14540): DNA helicase RecQ [K03654; EC 5.6.2.4]
  CX676_16735: RecQ family ATP-dependent DNA helicase [K03654; EC 5.6.2.4]
  rho (CX676_13750): transcription termination factor Rho [K03628]
  CX676_00405: MBL fold hydrolase [K12574; EC 3.1.-.-]
  CX676_12975: molecular chaperone DnaK [K04043]
  groL (CX676_06100): chaperonin GroEL [K04077; EC 5.6.1.7]
  groL (CX676_21995): chaperonin GroEL [K04077; EC 5.6.1.7]
  CX676_18325: RNA chaperone Hfq [K03666]
  CX676_01925: RNA degradosome polyphosphate kinase [K00937; EC 2.7.4.1]
  ppk2 (CX676_00135): polyphosphate kinase 2 [K22468; EC 2.7.4.34]
  ppk2 (CX676_04310): polyphosphate kinase 2 [K22468; EC 2.7.4.34]
  CX676_10470: CCA tRNA nucleotidyltransferase [K00970; EC 2.7.7.19]
